Glycerophospholipid metabolism in Paeniclostridium sordellii JGS444 (part 2 of 2)
Subsystem of AGORA2 Paeniclostridium sordellii JGS444, a genome-scale metabolic model of Paeniclostridium sordellii JGS444, version 2.01. It holds 148 reactions and 19 genes.
Reactions are grouped by the subsystem they have in other AGORA2 strains.

- CDP-1,2-dianteisoheptadecanoylglycerol (14-methyl-hexadecanoyl, anteiso-C17) + L-serine => CMP + H+ + Phosphatidylserine (14-methyl-hexadecanoyl, anteiso-C17) in the cytoplasm. anteisoheptadecanoyl-CDPdiacylglycerol-serine O-phosphatidyltransferase (EC 2.7.8.8), no gene assigned.
- H+ + Phosphatidylserine (14-methyl-hexadecanoyl, anteiso-C17) => CO2 + Phosphatidylethanolamine (14-methyl-hexadecanoyl, anteiso-C17) in the cytoplasm. anteisoheptadecanoyl-phosphatidylserine decarboxylase (EC 4.1.1.65), no gene assigned.
- Glycerol 3-phosphate + H+ + fa1coa,Iso-C14:0 CoA Isotetradecanoyl-CoA => 1-isotetradecanoyl-sn-glycerol 3-phosphate (12-methyl-tridecanoyl, iso-C14) + CoA in the cytoplasm. isotetradecanoyl-glycerol-3-phosphate O-acyltransferase (EC 2.3.1.15), encoded by Paeniclostridium_sordellii_JGS444__.RAST.CDS.2559 and Paeniclostridium_sordellii_JGS444__.RAST.CDS.2506.
- 1-isotetradecanoyl-sn-glycerol 3-phosphate (12-methyl-tridecanoyl, iso-C14) + fa1coa,Iso-C14:0 CoA Isotetradecanoyl-CoA => CoA + H+ + 1,2-diisotetradecanoyl-sn-glycerol 3-phosphate (12-methyl-tridecanoyl, iso-C14) in the cytoplasm. isotetradecanoyl-1-acylglycerol-3-phosphate O-acyltransferase (EC 2.3.1.51), encoded by Paeniclostridium_sordellii_JGS444__.RAST.CDS.1377 or Paeniclostridium_sordellii_JGS444__.RAST.CDS.1343.
- CTP + H+ + 1,2-diisotetradecanoyl-sn-glycerol 3-phosphate (12-methyl-tridecanoyl, iso-C14) => CDP-1,2-diisotetradecanoylglycerol (12-methyl-tridecanoyl, iso-C14) + Diphosphate in the cytoplasm. isotetradecanoyl-phosphatidate cytidylyltransferase (EC 2.7.7.41), encoded by Paeniclostridium_sordellii_JGS444__.RAST.CDS.2076.
- CDP-1,2-diisotetradecanoylglycerol (12-methyl-tridecanoyl, iso-C14) + Glycerol 3-phosphate => CMP + H+ + Phosphatidylglycerophosphate (12-methyltridecanoyl, iso-C14) in the cytoplasm. isotetradecanoyl-CDPdiacylglycerolsn-glycerol-3-phosphate 3-phosphatidyltransferase (EC 2.7.8.5), encoded by Paeniclostridium_sordellii_JGS444__.RAST.CDS.2089 or Paeniclostridium_sordellii_JGS444__.RAST.CDS.396.
- Glycerol 3-phosphate + H+ + fa3coa,Iso-C15:0 CoA Isopentadecanoyl-CoA => 1-isopentadecanoyl-sn-glycerol 3-phosphate (13-methyl-tetradecanoyl, iso-C15) + CoA in the cytoplasm. isopentadecanoyl-glycerol-3-phosphate O-acyltransferase (EC 2.3.1.15), encoded by Paeniclostridium_sordellii_JGS444__.RAST.CDS.2559 and Paeniclostridium_sordellii_JGS444__.RAST.CDS.2506.
- 1-isopentadecanoyl-sn-glycerol 3-phosphate (13-methyl-tetradecanoyl, iso-C15) + fa3coa,Iso-C15:0 CoA Isopentadecanoyl-CoA => CoA + H+ + 1,2-diisopentadecanoyl-sn-glycerol 3-phosphate (13-methyl-tetradecanoyl, iso-C15) in the cytoplasm. isopentadecanoyl-1-acylglycerol-3-phosphate O-acyltransferase (EC 2.3.1.51), encoded by Paeniclostridium_sordellii_JGS444__.RAST.CDS.1377 or Paeniclostridium_sordellii_JGS444__.RAST.CDS.1343.
- CTP + H+ + 1,2-diisopentadecanoyl-sn-glycerol 3-phosphate (13-methyl-tetradecanoyl, iso-C15) => CDP-1,2-diisopentadecanoylglycerol (13-methyl-tetradecanoyl, iso-C15) + Diphosphate in the cytoplasm. isopentadecanoyl-phosphatidate cytidylyltransferase (EC 2.7.7.41), encoded by Paeniclostridium_sordellii_JGS444__.RAST.CDS.2076.
- CDP-1,2-diisopentadecanoylglycerol (13-methyl-tetradecanoyl, iso-C15) + Glycerol 3-phosphate => CMP + H+ + Phosphatidylglycerophosphate (13-methyltetradecanoyl, iso-C15) in the cytoplasm. isopentadecanoyl-CDPdiacylglycerolsn-glycerol-3-phosphate 3-phosphatidyltransferase (EC 2.7.8.5), encoded by Paeniclostridium_sordellii_JGS444__.RAST.CDS.396 or Paeniclostridium_sordellii_JGS444__.RAST.CDS.2089.
- Glycerol 3-phosphate + H+ + fa6coa,Iso-C16:0 CoA Isohexadecanoyl-CoA => 1-isohexadecanoyl-sn-glycerol 3-phosphate (14-methyl-pentadecanoyl, iso-C16) + CoA in the cytoplasm. isohexadecanoyl-glycerol-3-phosphate O-acyltransferase (EC 2.3.1.15), encoded by Paeniclostridium_sordellii_JGS444__.RAST.CDS.2559 and Paeniclostridium_sordellii_JGS444__.RAST.CDS.2506.
- 1-isohexadecanoyl-sn-glycerol 3-phosphate (14-methyl-pentadecanoyl, iso-C16) + fa6coa,Iso-C16:0 CoA Isohexadecanoyl-CoA => CoA + H+ + 1,2-diisohexadecanoyl-sn-glycerol 3-phosphate (14-methyl-pentadecanoyl, iso-C16) in the cytoplasm. isohexadecanoyl-1-acylglycerol-3-phosphate O-acyltransferase (EC 2.3.1.51), encoded by Paeniclostridium_sordellii_JGS444__.RAST.CDS.1377 or Paeniclostridium_sordellii_JGS444__.RAST.CDS.1343.
- CTP + H+ + 1,2-diisohexadecanoyl-sn-glycerol 3-phosphate (14-methyl-pentadecanoyl, iso-C16) => CDP-1,2-diisohexadecanoylglycerol (14-methyl-pentadecanoyl, iso-C16) + Diphosphate in the cytoplasm. isohexadecanoyl-phosphatidate cytidylyltransferase (EC 2.7.7.41), encoded by Paeniclostridium_sordellii_JGS444__.RAST.CDS.2076.
- CDP-1,2-diisohexadecanoylglycerol (14-methyl-pentadecanoyl, iso-C16) + Glycerol 3-phosphate => CMP + H+ + Phosphatidylglycerophosphate (14-methylpentadecanoyl, iso-C16) in the cytoplasm. isohexadecanoyl-CDPdiacylglycerolsn-glycerol-3-phosphate 3-phosphatidyltransferase (EC 2.7.8.5), encoded by Paeniclostridium_sordellii_JGS444__.RAST.CDS.396 or Paeniclostridium_sordellii_JGS444__.RAST.CDS.2089.
- Glycerol 3-phosphate + fa11coa, Iso-C17:0 CoA Isoheptadecanoyl-CoA => 1-isoheptadecanoyl-sn-glycerol 3-phosphate (15-methyl-hexadecanoyl, iso-C17) + CoA in the cytoplasm. isoheptadecanoyl-glycerol-3-phosphate O-acyltransferase (EC 2.3.1.15), encoded by Paeniclostridium_sordellii_JGS444__.RAST.CDS.2506 and Paeniclostridium_sordellii_JGS444__.RAST.CDS.2559.
- 1-isoheptadecanoyl-sn-glycerol 3-phosphate (15-methyl-hexadecanoyl, iso-C17) + fa11coa, Iso-C17:0 CoA Isoheptadecanoyl-CoA => CoA + 1,2-diisoheptadecanoyl-sn-glycerol 3-phosphate (15-methyl-hexadecanoyl, iso-C17) in the cytoplasm. isoheptadecanoyl-1-acylglycerol-3-phosphate O-acyltransferase (EC 2.3.1.51), encoded by Paeniclostridium_sordellii_JGS444__.RAST.CDS.1377 or Paeniclostridium_sordellii_JGS444__.RAST.CDS.1343.
- CTP + H+ + 1,2-diisoheptadecanoyl-sn-glycerol 3-phosphate (15-methyl-hexadecanoyl, iso-C17) => CDP-1,2-diisoheptadecanoylglycerol (15-methyl-hexadecanoyl, iso-C17) + Diphosphate in the cytoplasm. isoheptadecanoyl-phosphatidate cytidylyltransferase (EC 2.7.7.41), encoded by Paeniclostridium_sordellii_JGS444__.RAST.CDS.2076.
- CDP-1,2-diisoheptadecanoylglycerol (15-methyl-hexadecanoyl, iso-C17) + Glycerol 3-phosphate => CMP + H+ + Phosphatidylglycerophosphate (15-methyl-hexadecanoyl, iso-C17) in the cytoplasm. isoheptadecanoyl-CDPdiacylglycerolsn-glycerol-3-phosphate 3-phosphatidyltransferase (EC 2.7.8.5), encoded by Paeniclostridium_sordellii_JGS444__.RAST.CDS.396 or Paeniclostridium_sordellii_JGS444__.RAST.CDS.2089.
- H2O + Phosphatidylglycerophosphate (15-methyl-hexadecanoyl, iso-C17) => Phosphatidylglycerol (15-methyl-hexadecanoyl, iso-C17) + phosphate in the cytoplasm. isoheptadecanoyl-Phosphatidylglycerophosphate phosphohydrolase (EC 3.1.3.27), no gene assigned.
- CDP-1,2-diisoheptadecanoylglycerol (15-methyl-hexadecanoyl, iso-C17) + L-serine => CMP + H+ + Phosphatidylserine (15-methyl-hexadecanoyl, iso-C17) in the cytoplasm. isoheptadecanoyl-CDPdiacylglycerol-serine O-phosphatidyltransferase (EC 2.7.8.8), no gene assigned.
- H+ + Phosphatidylserine (15-methyl-hexadecanoyl, iso-C17) => CO2 + Phosphatidylethanolamine (15-methyl-hexadecanoyl, iso-C17) in the cytoplasm. isoheptadecanoyl-phosphatidylserine decarboxylase (EC 4.1.1.65), no gene assigned.
- CTP + Glycerol 3-phosphate + H+ => CDPglycerol + Diphosphate in the cytoplasm. glycerol-3-phosphate cytidylyltransferase (EC 2.7.7.39), no gene assigned.
- Glycerol 3-phosphate + NADP+ => Dihydroxyacetone phosphate + H+ + NADPH in the cytoplasm. glycerol-3-phosphate dehydrogenase (NADP) (EC 1.1.1.94), encoded by Paeniclostridium_sordellii_JGS444__.RAST.CDS.2558.
- CDP-1,2-dioctadecanoylglycerol + L-serine => CMP + H+ + phosphatidylserine (dioctadecanoyl, n-C18:0) in the cytoplasm. Phosphatidylserine syntase (n-C18:0) (EC 2.7.8.8), no gene assigned.
- H+ + phosphatidylserine (dioctadecanoyl, n-C18:0) => CO2 + phosphatidylethanolamine (dioctadecanoyl, n-C18:0) in the cytoplasm. Phosphatidylserine decarboxylase (n-C18:0) (EC 4.1.1.65), no gene assigned.
- Acetyl-CoA + H2O + 2,3,4,5-Tetrahydrodipicolinate <=> N Acetyl L 2 amino 6 oxopimelate + CoA in the cytoplasm. apolipoprotein N acyl transferase (EC 2.3.1.-), encoded by Paeniclostridium_sordellii_JGS444__.RAST.CDS.524.
- ATP + CoA + Pimelate => AMP + Pimeloyl-CoA + Diphosphate in the cytoplasm. 6-carboxyhexanoate-CoA ligase (EC 6.2.1.14), encoded by Paeniclostridium_sordellii_JGS444__.RAST.CDS.1940.
- 1,2-Diacyl-sn-glycerol (didodecanoyl, n-C12:0) + ATP => ADP + H+ + 1,2-didodecanoyl-sn-glycerol 3-phosphate in the cytoplasm. diacylglycerol kinase (n-C12:0) (EC 2.7.1.107), encoded by Paeniclostridium_sordellii_JGS444__.RAST.CDS.252.
- 1,2-Diacyl-sn-glycerol (ditetradecanoyl, n-C14:0) + ATP => ADP + H+ + 1,2-ditetradecanoyl-sn-glycerol 3-phosphate in the cytoplasm. diacylglycerol kinase (n-C14:0) (EC 2.7.1.107), encoded by Paeniclostridium_sordellii_JGS444__.RAST.CDS.252.
- 1,2-Diacyl-sn-glycerol (ditetradec-7-enoyl, n-C14:1) + ATP => ADP + H+ + 1,2-ditetradec-7-enoyl-sn-glycerol 3-phosphate in the cytoplasm. diacylglycerol kinase (n-C14:1) (EC 2.7.1.107), encoded by Paeniclostridium_sordellii_JGS444__.RAST.CDS.252.
- 1,2-Diacyl-sn-glycerol (dihexadecanoyl, n-C16:0) + ATP => ADP + H+ + 1,2-dihexadecanoyl-sn-glycerol 3-phosphate in the cytoplasm. diacylglycerol kinase (n-C16:0) (EC 2.7.1.107), encoded by Paeniclostridium_sordellii_JGS444__.RAST.CDS.252.
- 1,2-Diacyl-sn-glycerol (dihexadec-9-enoyl, n-C16:1) + ATP => ADP + H+ + 1,2-dihexadec-9-enoyl-sn-glycerol 3-phosphate in the cytoplasm. diacylglycerol kinase (n-C16:1) (EC 2.7.1.107), encoded by Paeniclostridium_sordellii_JGS444__.RAST.CDS.252.
- 1,2-Diacyl-sn-glycerol (dioctadecanoyl, n-C18:0) + ATP => ADP + H+ + 1,2-dioctadecanoyl-sn-glycerol 3-phosphate in the cytoplasm. diacylglycerol kinase (n-C18:0) (EC 2.7.1.107), encoded by Paeniclostridium_sordellii_JGS444__.RAST.CDS.252.
- 1,2-Diacyl-sn-glycerol (dioctadec-11-enoyl, n-C18:1) + ATP => ADP + H+ + 1,2-dioctadec-11-enoyl-sn-glycerol 3-phosphate in the cytoplasm. diacylglycerol kinase (n-C18:1) (EC 2.7.1.107), encoded by Paeniclostridium_sordellii_JGS444__.RAST.CDS.252.
- 1,2-Dianteisoheptadecanoyl-sn-glycerol + ATP => ADP + H+ + 1,2-dianteisoheptadecanoyl-sn-glycerol 3-phosphate (14-methyl-hexadecanoyl, anteiso-C17) in the cytoplasm. anteisoheptadecanoyl-Diacylglycerol kinase (EC 2.7.1.107), encoded by Paeniclostridium_sordellii_JGS444__.RAST.CDS.252.
- 1,2-Dianteisopentadecanoyl-sn-glycerol + ATP => ADP + H+ + 1,2-dianteisopentadecanoyl-sn-glycerol 3-phosphate (12-methyl-tetradecanoyl, anteiso-C15) in the cytoplasm. anteisopentadecanoyl-Diacylglycerol kinase (EC 2.7.1.107), encoded by Paeniclostridium_sordellii_JGS444__.RAST.CDS.252.
- 1,2-Diisoheptadecanoyl-sn-glycerol + ATP => ADP + H+ + 1,2-diisoheptadecanoyl-sn-glycerol 3-phosphate (15-methyl-hexadecanoyl, iso-C17) in the cytoplasm. isoheptadecanoyl-Diacylglycerol kinase (EC 2.7.1.107), encoded by Paeniclostridium_sordellii_JGS444__.RAST.CDS.252.
- 1,2-Diisohexadecanoyl-sn-glycerol + ATP => ADP + H+ + 1,2-diisohexadecanoyl-sn-glycerol 3-phosphate (14-methyl-pentadecanoyl, iso-C16) in the cytoplasm. isohexadecanoyl-Diacylglycerol kinase (EC 2.7.1.107), encoded by Paeniclostridium_sordellii_JGS444__.RAST.CDS.252.
- 1,2-Diisopentadecanoyl-sn-glycerol + ATP => ADP + H+ + 1,2-diisopentadecanoyl-sn-glycerol 3-phosphate (13-methyl-tetradecanoyl, iso-C15) in the cytoplasm. isopentadecanoyl-Diacylglycerol kinase (EC 2.7.1.107), encoded by Paeniclostridium_sordellii_JGS444__.RAST.CDS.252.
- 1,2-Diisotetradecanoyl-sn-glycerol + ATP => ADP + H+ + 1,2-diisotetradecanoyl-sn-glycerol 3-phosphate (12-methyl-tridecanoyl, iso-C14) in the cytoplasm. isotetradecanoyl-Diacylglycerol kinase (EC 2.7.1.107), encoded by Paeniclostridium_sordellii_JGS444__.RAST.CDS.252.
- 1-Acyl-sn-glycero-3-phosphoethanolamine (n-C12:0) + H2O => laurate + sn-Glycero-3-phosphoethanolamine + H+ in the cytoplasm. Lysophospholipase L1 (2-acylglycerophosphoethanolamine, n-C12:0) (EC 3.1.1.5), encoded by Paeniclostridium_sordellii_JGS444__.RAST.CDS.1635.
- 1-Acyl-sn-glycero-3-phosphoethanolamine (n-C14:0) + H2O => sn-Glycero-3-phosphoethanolamine + H+ + tetradecanoate (n-C14:0) in the cytoplasm. Lysophospholipase L1 (2-acylglycerophosphoethanolamine, n-C14:0) (EC 3.1.1.5), encoded by Paeniclostridium_sordellii_JGS444__.RAST.CDS.1635.
- 1-Acyl-sn-glycero-3-phosphoethanolamine (n-C14:1) + H2O => sn-Glycero-3-phosphoethanolamine + H+ + tetradecenoate (n-C14:1) in the cytoplasm. Lysophospholipase L1 (2-acylglycerophosphoethanolamine, n-C14:1) (EC 3.1.1.5), encoded by Paeniclostridium_sordellii_JGS444__.RAST.CDS.1635.
- 1-Acyl-sn-glycero-3-phosphoethanolamine (n-C16:0) + H2O => sn-Glycero-3-phosphoethanolamine + H+ + Hexadecanoate (n-C16:0) in the cytoplasm. Lysophospholipase L1 (2-acylglycerophosphoethanolamine, n-C16:0) (EC 3.1.1.5), encoded by Paeniclostridium_sordellii_JGS444__.RAST.CDS.1635.
- 1-Acyl-sn-glycero-3-phosphoethanolamine (n-C16:1) + H2O => sn-Glycero-3-phosphoethanolamine + H+ + Hexadecenoate (n-C16:1) in the cytoplasm. Lysophospholipase L1 (2-acylglycerophosphoethanolamine, n-C16:1) (EC 3.1.1.5), encoded by Paeniclostridium_sordellii_JGS444__.RAST.CDS.1635.
- 1-Acyl-sn-glycero-3-phosphoethanolamine (n-C18:0) + H2O => sn-Glycero-3-phosphoethanolamine + H+ + octadecanoate (n-C18:0) in the cytoplasm. Lysophospholipase L1 (2-acylglycerophosphoethanolamine, n-C18:0) (EC 3.1.1.5), encoded by Paeniclostridium_sordellii_JGS444__.RAST.CDS.1635.
- 1-Acyl-sn-glycero-3-phosphoethanolamine (n-C18:1) + H2O => sn-Glycero-3-phosphoethanolamine + H+ + octadecenoate (n-C18:1) in the cytoplasm. Lysophospholipase L1 (2-acylglycerophosphoethanolamine, n-C18:1) (EC 3.1.1.5), encoded by Paeniclostridium_sordellii_JGS444__.RAST.CDS.1635.
- 1-Acyl-sn-glycero-3-phosphoglycerol (n-C12:0) + H2O => laurate + Glycerophosphoglycerol + H+ in the cytoplasm. Lysophospholipase L1 (2-acylglycerophosphoglycerol, n-C12:0) (EC 3.1.1.5), encoded by Paeniclostridium_sordellii_JGS444__.RAST.CDS.1635.
- 1-Acyl-sn-glycero-3-phosphoglycerol (n-C14:0) + H2O => Glycerophosphoglycerol + H+ + tetradecanoate (n-C14:0) in the cytoplasm. Lysophospholipase L1 (2-acylglycerophosphoglycerol, n-C14:0) (EC 3.1.1.5), encoded by Paeniclostridium_sordellii_JGS444__.RAST.CDS.1635.
- 1-Acyl-sn-glycero-3-phosphoglycerol (n-C14:1) + H2O => Glycerophosphoglycerol + H+ + tetradecenoate (n-C14:1) in the cytoplasm. Lysophospholipase L1 (2-acylglycerophosphoglycerol, n-C14:1) (EC 3.1.1.5), encoded by Paeniclostridium_sordellii_JGS444__.RAST.CDS.1635.
- 1-Acyl-sn-glycero-3-phosphoglycerol (n-C16:0) + H2O => Glycerophosphoglycerol + H+ + Hexadecanoate (n-C16:0) in the cytoplasm. Lysophospholipase L1 (2-acylglycerophosphoglycerol, n-C16:0) (EC 3.1.1.5), encoded by Paeniclostridium_sordellii_JGS444__.RAST.CDS.1635.
- 1-Acyl-sn-glycero-3-phosphoglycerol (n-C16:1) + H2O => Glycerophosphoglycerol + H+ + Hexadecenoate (n-C16:1) in the cytoplasm. Lysophospholipase L1 (2-acylglycerophosphoglycerol, n-C16:1) (EC 3.1.1.5), encoded by Paeniclostridium_sordellii_JGS444__.RAST.CDS.1635.
- 1-Acyl-sn-glycero-3-phosphoglycerol (n-C18:0) + H2O => Glycerophosphoglycerol + H+ + octadecanoate (n-C18:0) in the cytoplasm. Lysophospholipase L1 (2-acylglycerophosphoglycerol, n-C18:0) (EC 3.1.1.5), encoded by Paeniclostridium_sordellii_JGS444__.RAST.CDS.1635.
- 1-Acyl-sn-glycero-3-phosphoglycerol (n-C18:1) + H2O => Glycerophosphoglycerol + H+ + octadecenoate (n-C18:1) in the cytoplasm. Lysophospholipase L1 (2-acylglycerophosphoglycerol, n-C18:1) (EC 3.1.1.5), encoded by Paeniclostridium_sordellii_JGS444__.RAST.CDS.1635.
- 2-dodecanoyl-sn-glycerol 3-phosphate + H2O => laurate + Glycerol 3-phosphate + 2 H+ in the cytoplasm. Lysophospholipase L2 (2-acylglycerophosphotidate, n-C12:0) (EC 3.1.1.5), encoded by Paeniclostridium_sordellii_JGS444__.RAST.CDS.1635.
- 2-tetradecanoyl-sn-glycerol 3-phosphate + H2O => Glycerol 3-phosphate + 2 H+ + tetradecanoate (n-C14:0) in the cytoplasm. Lysophospholipase L2 (2-acylglycerophosphotidate, n-C14:0) (EC 3.1.1.5), encoded by Paeniclostridium_sordellii_JGS444__.RAST.CDS.1635.
- 2-tetradec-7-enoyl-sn-glycerol 3-phosphate + H2O => Glycerol 3-phosphate + 2 H+ + tetradecenoate (n-C14:1) in the cytoplasm. Lysophospholipase L2 (2-acylglycerophosphotidate, n-C14:1) (EC 3.1.1.5), encoded by Paeniclostridium_sordellii_JGS444__.RAST.CDS.1635.
- 2-hexadecanoyl-sn-glycerol 3-phosphate + H2O => Glycerol 3-phosphate + 2 H+ + Hexadecanoate (n-C16:0) in the cytoplasm. Lysophospholipase L2 (2-acylglycerophosphotidate, n-C16:0) (EC 3.1.1.5), encoded by Paeniclostridium_sordellii_JGS444__.RAST.CDS.1635.
- 2-hexadec-9-enoyl-sn-glycerol 3-phosphate + H2O => Glycerol 3-phosphate + 2 H+ + Hexadecenoate (n-C16:1) in the cytoplasm. Lysophospholipase L2 (2-acylglycerophosphotidate, n-C16:1) (EC 3.1.1.5), encoded by Paeniclostridium_sordellii_JGS444__.RAST.CDS.1635.
- 2-octadecanoyl-sn-glycerol 3-phosphate + H2O => Glycerol 3-phosphate + 2 H+ + octadecanoate (n-C18:0) in the cytoplasm. Lysophospholipase L2 (2-acylglycerophosphotidate, n-C18:0) (EC 3.1.1.5), encoded by Paeniclostridium_sordellii_JGS444__.RAST.CDS.1635.
- 2-octadec-11-enoyl-sn-glycerol 3-phosphate + H2O => Glycerol 3-phosphate + 2 H+ + octadecenoate (n-C18:1) in the cytoplasm. Lysophospholipase L2 (2-acylglycerophosphotidate, n-C18:1) (EC 3.1.1.5), encoded by Paeniclostridium_sordellii_JGS444__.RAST.CDS.1635.
- 2-Acyl-sn-glycero-3-phosphoethanolamine (n-C12:0) + H2O => laurate + sn-Glycero-3-phosphoethanolamine + H+ in the cytoplasm. Lysophospholipase L2 (2-acylglycerophosphoethanolamine, n-C12:0) (EC 3.1.1.5), encoded by Paeniclostridium_sordellii_JGS444__.RAST.CDS.1635.
- 2-Acyl-sn-glycero-3-phosphoethanolamine (n-C14:0) + H2O => sn-Glycero-3-phosphoethanolamine + H+ + tetradecanoate (n-C14:0) in the cytoplasm. Lysophospholipase L2 (2-acylglycerophosphoethanolamine, n-C14:0) (EC 3.1.1.5), encoded by Paeniclostridium_sordellii_JGS444__.RAST.CDS.1635.
- 2-Acyl-sn-glycero-3-phosphoethanolamine (n-C14:1) + H2O => sn-Glycero-3-phosphoethanolamine + H+ + tetradecenoate (n-C14:1) in the cytoplasm. Lysophospholipase L2 (2-acylglycerophosphoethanolamine, n-C14:1) (EC 3.1.1.5), encoded by Paeniclostridium_sordellii_JGS444__.RAST.CDS.1635.
- 2-Acyl-sn-glycero-3-phosphoethanolamine (n-C16:0) + H2O => sn-Glycero-3-phosphoethanolamine + H+ + Hexadecanoate (n-C16:0) in the cytoplasm. Lysophospholipase L2 (2-acylglycerophosphoethanolamine, n-C16:0) (EC 3.1.1.5), encoded by Paeniclostridium_sordellii_JGS444__.RAST.CDS.1635.
- 2-Acyl-sn-glycero-3-phosphoethanolamine (n-C16:1) + H2O => sn-Glycero-3-phosphoethanolamine + H+ + Hexadecenoate (n-C16:1) in the cytoplasm. Lysophospholipase L2 (2-acylglycerophosphoethanolamine, n-C16:1) (EC 3.1.1.5), encoded by Paeniclostridium_sordellii_JGS444__.RAST.CDS.1635.
- 2-Acyl-sn-glycero-3-phosphoethanolamine (n-C18:0) + H2O => sn-Glycero-3-phosphoethanolamine + H+ + octadecanoate (n-C18:0) in the cytoplasm. Lysophospholipase L2 (2-acylglycerophosphoethanolamine, n-C18:0) (EC 3.1.1.5), encoded by Paeniclostridium_sordellii_JGS444__.RAST.CDS.1635.
- 2-Acyl-sn-glycero-3-phosphoethanolamine (n-C18:1) + H2O => sn-Glycero-3-phosphoethanolamine + H+ + octadecenoate (n-C18:1) in the cytoplasm. Lysophospholipase L2 (2-acylglycerophosphoethanolamine, n-C18:1) (EC 3.1.1.5), encoded by Paeniclostridium_sordellii_JGS444__.RAST.CDS.1635.
- 2-Acyl-sn-glycero-3-phosphoglycerol (n-C12:0) + H2O => laurate + Glycerophosphoglycerol + H+ in the cytoplasm. Lysophospholipase L2 (2-acylglycerophosphoglycerol, n-C12:0) (EC 3.1.1.5), encoded by Paeniclostridium_sordellii_JGS444__.RAST.CDS.1635.
- 2-Acyl-sn-glycero-3-phosphoglycerol (n-C14:0) + H2O => Glycerophosphoglycerol + H+ + tetradecanoate (n-C14:0) in the cytoplasm. Lysophospholipase L2 (2-acylglycerophosphoglycerol, n-C14:0) (EC 3.1.1.5), encoded by Paeniclostridium_sordellii_JGS444__.RAST.CDS.1635.
- 2-Acyl-sn-glycero-3-phosphoglycerol (n-C14:1) + H2O => Glycerophosphoglycerol + H+ + tetradecenoate (n-C14:1) in the cytoplasm. Lysophospholipase L2 (2-acylglycerophosphoglycerol, n-C14:1) (EC 3.1.1.5), encoded by Paeniclostridium_sordellii_JGS444__.RAST.CDS.1635.
- 2-Acyl-sn-glycero-3-phosphoglycerol (n-C16:0) + H2O => Glycerophosphoglycerol + H+ + Hexadecanoate (n-C16:0) in the cytoplasm. Lysophospholipase L2 (2-acylglycerophosphoglycerol, n-C16:0) (EC 3.1.1.5), encoded by Paeniclostridium_sordellii_JGS444__.RAST.CDS.1635.
- 2-Acyl-sn-glycero-3-phosphoglycerol (n-C16:1) + H2O => Glycerophosphoglycerol + H+ + Hexadecenoate (n-C16:1) in the cytoplasm. Lysophospholipase L2 (2-acylglycerophosphoglycerol, n-C16:1) (EC 3.1.1.5), encoded by Paeniclostridium_sordellii_JGS444__.RAST.CDS.1635.
- 2-Acyl-sn-glycero-3-phosphoglycerol (n-C18:0) + H2O => Glycerophosphoglycerol + H+ + octadecanoate (n-C18:0) in the cytoplasm. Lysophospholipase L2 (2-acylglycerophosphoglycerol, n-C18:0) (EC 3.1.1.5), encoded by Paeniclostridium_sordellii_JGS444__.RAST.CDS.1635.
- 2-Acyl-sn-glycero-3-phosphoglycerol (n-C18:1) + H2O => Glycerophosphoglycerol + H+ + octadecenoate (n-C18:1) in the cytoplasm. Lysophospholipase L2 (2-acylglycerophosphoglycerol, n-C18:1) (EC 3.1.1.5), encoded by Paeniclostridium_sordellii_JGS444__.RAST.CDS.1635.